Organism: Kalmanozyma brasiliensis GHG001. Proteins placed by automatic annotation (unreviewed entries).

Member: very-long-chain (3R)-3-hydroxyacyl-CoA dehydratase (EC 4.2.1.134). Genes: PSEUBRA_SCAF1g00082 (V5EVY2)
  a very-long-chain (3R)-3-hydroxyacyl-CoA = a very-long-chain (2E)-enoyl-CoA + H2O [RHEA:45812]
Member: very-long-chain 3-oxoacyl-CoA reductase (EC 1.1.1.330). Genes: PSEUBRA_SCAF11g01206 (V5EZN6)
  a very-long-chain (3R)-3-hydroxyacyl-CoA + NADP(+) = a very-long-chain 3-oxoacyl-CoA + NADPH + H(+) [RHEA:48680]

Pathway: fatty acid biosynthesis (lipid metabolism) in Kalmanozyma brasiliensis GHG001.
